Organism: Glonium stellatum. Proteins placed by automatic annotation (unreviewed entries).

Member: tRNA (guanine(46)-N(7))-methyltransferase (EC 2.1.1.33). Genes: TRM8 (AOQ84DRAFT_299545, A0A8E2EV21)
  guanosine(46) in tRNA + S-adenosyl-L-methionine = N(7)-methylguanosine(46) in tRNA + S-adenosyl-L-homocysteine [RHEA:42708]
Other members. Genes: AOQ84DRAFT_430586 (A0A8E2F5M3)

Pathway: N(7)-methylguanine-tRNA biosynthesis (trna modification) in Glonium stellatum.
